A KEGG organism pathway
Organism: Methyloceanibacter caenitepidi (Prokaryotes > Bacteria > Alphaproteobacteria > Methyloceanibacter)
The steps and any description are KEGG's general ones. This genome's genes are matched to them by orthology.
Only part of this genome's gene assignments is listed here.

## Reactions
  GTP => 2,5-Diamino-6-(5-phospho-D-ribosylamino)pyrimidin-4(3H)-one. GTP + 4 H2O <=> Formate + 2,5-Diamino-6-(5-phospho-D-ribosylamino)pyrimidin-4(3H)-one + 2 Orthophosphate (R00425, EC 3.5.4.25). Catalysed by 3,4-dihydroxy 2-butanone 4-phosphate synthase / GTP cyclohydrolase II: GL4_2652.
  2,5-Diamino-6-(5-phospho-D-ribosylamino)pyrimidin-4(3H)-one => 5-Amino-6-(5'-phosphoribosylamino)uracil. 2,5-Diamino-6-(5-phospho-D-ribosylamino)pyrimidin-4(3H)-one + H2O <=> 5-Amino-6-(5'-phosphoribosylamino)uracil + Ammonia (R03459, EC 3.5.4.26). Catalysed by diaminohydroxyphosphoribosylaminopyrimidine deaminase / 5-amino-6-(5-phosphoribosylamino)uracil reductase: GL4_1971.
  5-Amino-6-(5'-phosphoribosylamino)uracil => 5-Amino-6-(5'-phospho-D-ribitylamino)uracil. 5-Amino-6-(5'-phospho-D-ribitylamino)uracil + NADP+ <=> 5-Amino-6-(5'-phosphoribosylamino)uracil + NADPH + H+ (R03458, EC 1.1.1.193). Catalysed by diaminohydroxyphosphoribosylaminopyrimidine deaminase / 5-amino-6-(5-phosphoribosylamino)uracil reductase: GL4_1971.
  D-Ribulose 5-phosphate => L-3,4-Dihydroxybutan-2-one 4-phosphate. D-Ribulose 5-phosphate <=> L-3,4-Dihydroxybutan-2-one 4-phosphate + Formate (R07281, EC 4.1.99.12). Catalysed by 3,4-dihydroxy 2-butanone 4-phosphate synthase / GTP cyclohydrolase II: GL4_2652.
  6,7-Dimethyl-8-(D-ribityl)lumazine => Riboflavin. 2 6,7-Dimethyl-8-(D-ribityl)lumazine <=> Riboflavin + 5-Amino-6-(1-D-ribitylamino)uracil (R00066, EC 2.5.1.9). Catalysed by riboflavin synthase: GL4_1972.
  Riboflavin => FMN. ATP + Riboflavin <=> ADP + FMN (R00549, EC 2.7.1.26). Catalysed by riboflavin kinase / FMN adenylyltransferase: GL4_0955.
  FMN => FAD. ATP + FMN <=> Diphosphate + FAD (R00161, EC 2.7.7.2). Catalysed by riboflavin kinase / FMN adenylyltransferase: GL4_0955.
  Reduced FMN => Dimethylbenzimidazole. Reduced FMN + Oxygen <=> Dimethylbenzimidazole + D-Erythrose 4-phosphate + H2O (R09083, EC 1.13.11.79). Catalysed by 5,6-dimethylbenzimidazole synthase: GL4_2686.

This pathway is Riboflavin metabolism - Methyloceanibacter caenitepidi.
KEGG pathway mcg00740
Class: Metabolism > Metabolism of cofactors and vitamins
